Organism: Sorghum bicolor
Source: SorghumBicolorCyc table of 20230103 (computationally predicted pathway/genome database)

Reaction steps:
1. baicalin + H2O => baicalein + D-glucopyranuronate (EC 3.2.1.167)
   no enzyme is linked to this step in the database
2. baicalein + hydrogen peroxide => 6,7-dehydrobaicalein + 2 H2O (EC 1.11.1.7)
   enzyme: baicalein peroxidase, encoded by Sobic.004G105300

Genes (1): Sobic.004G105300

This is the pathway baicalein degradation (hydrogen peroxide detoxification)

Identifier: PWY-7214
Pathway class: Phenylpropanoid Derivative Degradation; Reactive Oxygen Species Degradation
Linked pathways: baicalin -> baicalein metabolism
Expected taxonomic range: Viridiplantae
Expected taxonomic range: Viridiplantae
References: PMID 12232215, 2152793, 20870416, 8593473, 10858442, 9575222, 10473572, 2643477

Summary (from the reference record of this pathway):
The degradation of baicalein, a main flavone found in the genus Scutellaria, is part of a novel and rapid detoxification process of hydrogen peroxide generated in oxidative bursts. Oxidative bursts are caused by mechanical damage or pathogen attacks and constitute a first response in plant defense [PMID 12232215]. Reactive oxygen species (ROS) are known to inhibit spore germination of fungal pathogens and are generally recognized for lowering pathogen viability. However, if not maintained at a non-lethal level hydrogen peroxide may cause irreparable oxidative damage to its host. Except for the hypersensitive response, which causes the death of host cells and creates a barrier against pathogens [PMID 2152793], plants need to keep a low level of ROS through the enzymatic action of peroxidases and catalases [PMID 20870416]. The first step in the pathway is the deglucuronidation of baicalin to baicalein catalyzed by the baicalin β-D-glucuronidase (baicalinase) (see baicalein metabolism), [PMID 8593473], [PMID 10858442]. This reaction produces baicalein which is an potent antifungal and antiviral agent. In addition baicalein is, besides luteolin, also the only substrate for anionic cell-wall associated peroxidases which catalyze its oxidation to 6,7-dehydrobaicalein. Three baicalein specific peroxidases have been cloned and characterized to date [PMID 9575222] [PMID 10473572]. Peroxidase 1 is special in a sense that, upon stress, it not only acts as an enzyme but also as an structural protein that covalently cross-links with lignincellulose and in doing so reinforces the stability of the cell wall. In the presence of hydrogen peroxide peroxidase 1 becomes insoluble, hence, acts like defense-related structural proteins (extensins and proline-rich proteins) [PMID 2643477]. This reaction is catalyzed by peroxidase itself and efficiently consummates hydrogen peroxide. The other two baicalein specific peroxidases (peroxidase 2 and 3) remain soluble upon stress, hence act not as structural proteins but also efficiently detoxify hydrogen peroxide. The pathway is activated in a short time after exposure to stress. It was proposed that the constitutive presence of the peroxidases and the substrates, i.e. baicalein allow for such a rapid response as the peroxidases are not up-regulated under stress [PMID 10473572].
